# Nicotinate and nicotinamide metabolism - Acinetobacter pseudolwoffii XMC5X702
KEGG pathway apse00760
Organism: Acinetobacter pseudolwoffii XMC5X702 (Prokaryotes > Bacteria > other Gammaproteobacteria > Moraxellales)
Genes are placed on KEGG's reference pathway by orthology. The organism may not use every step.
Only part of this genome's gene assignments is listed here.
Class: Metabolism > Metabolism of cofactors and vitamins

Reactions
- Iminoaspartate => Quinolinate. Quinolinate + 2 H2O + Orthophosphate <=> Iminoaspartate + Glycerone phosphate (R04292, EC 2.5.1.72). Catalysed by quinolinate synthase: nadA (LDO52_02660).
- Nicotinate D-ribonucleotide => Nicotinate D-ribonucleoside. Nicotinate D-ribonucleotide + H2O <=> Nicotinate D-ribonucleoside + Orthophosphate (R03346, EC 3.1.3.5). Catalysed by 5'/3'-nucleotidase: surE (LDO52_09300).
- Deamino-NAD+ => Nicotinate D-ribonucleotide. Deamino-NAD+ + H2O <=> AMP + Nicotinate D-ribonucleotide (R03004, EC 3.6.1.9). Catalysed by nucleoside triphosphate diphosphatase: mazG (LDO52_11915).
- NAD+ => Nicotinamide D-ribonucleotide. NAD+ + H2O <=> AMP + Nicotinamide D-ribonucleotide (R00103, EC 3.6.1.9). Catalysed by nucleoside triphosphate diphosphatase: mazG.
- Nicotinamide D-ribonucleotide => Nicotinamide-beta-riboside. Nicotinamide D-ribonucleotide + H2O <=> Nicotinamide-beta-riboside + Orthophosphate (R02323, EC 3.1.3.5). Catalysed by 5'/3'-nucleotidase: surE.
